Organism: Allium sativum
Source: MapMan bin assignment (PLAZA 5.0)

Genes assigned to this bin (3):
- Asa1G04237
- Asa5G05941
- Asa2G00122

MapMan bin: Redox homeostasis > ascorbate-based redox regulation > ascorbate metabolism > L-galactose biosynthesis pathway > L-galactose dehydrogenase (GalDH)
Identifier: 10.5.6.1.7
Parent bin: Redox homeostasis > ascorbate-based redox regulation > ascorbate metabolism > L-galactose biosynthesis pathway
